Pathway: Cyanoamino acid metabolism - Xiashengella succiniciproducens
KEGG pathway alkq00460
Organism: Xiashengella succiniciproducens (Prokaryotes > Bacteria > Bacteroidota > Xiashengella)
Projected from a reference pathway through KEGG orthologs, so not all of it need apply to this organism.
Class: Metabolism > Metabolism of other amino acids

[Reactions]
* L-Aspartate => L-Asparagine. ATP + L-Aspartate + Ammonia <=> AMP + Diphosphate + L-Asparagine (R00483, EC 6.3.1.1). Catalysed by aspartate--ammonia ligase: asnA (M9189_05830).
* L-Asparagine => L-Aspartate. L-Asparagine + H2O <=> L-Aspartate + Ammonia (R00485, EC 3.5.1.1). Catalysed by L-asparaginase: M9189_11585.
* Dhurrin => (S)-4-Hydroxymandelonitrile. Dhurrin + H2O <=> (S)-4-Hydroxymandelonitrile + beta-D-Glucose (R10035, EC 3.2.1.21). Catalysed by beta-glucosidase: M9189_00075, M9189_00315, M9189_01905, M9189_09160.
* Glycine <=> L-Serine. 5,10-Methylenetetrahydrofolate + Glycine + H2O <=> Tetrahydrofolate + L-Serine (R00945, EC 2.1.2.1). Catalysed by glycine hydroxymethyltransferase: M9189_04725.
* Prunasin => Mandelonitrile. Prunasin + H2O <=> Mandelonitrile + D-Glucose (R02558, EC 3.2.1.21). Catalysed by beta-glucosidase: M9189_00075, M9189_00315, M9189_01905, M9189_09160.
* Amygdalin => Prunasin. Prunasin + D-Glucose <=> Amygdalin + H2O (R02985, EC 3.2.1.21). Catalysed by beta-glucosidase: M9189_00075, M9189_00315, M9189_01905, M9189_09160.
* Lotaustralin => (2R)-2-Hydroxy-2-methylbutanenitrile. Lotaustralin + H2O <=> (2R)-2-Hydroxy-2-methylbutanenitrile + beta-D-Glucose (R10039, EC 3.2.1.21). Catalysed by beta-glucosidase: M9189_00075, M9189_00315, M9189_01905, M9189_09160.
* Linamarin => Acetone cyanohydrin. Linamarin + H2O <=> Acetone cyanohydrin + beta-D-Glucose (R10040, EC 3.2.1.21). Catalysed by beta-glucosidase: M9189_00075, M9189_00315, M9189_01905, M9189_09160.
